MapMan bin: Phytohormone action > cytokinin > perception and signal transduction
Species: Oryza sativa Kitaake
Database: MapMan bin assignment (PLAZA 5.0)
Identifier: 11.4.2
Parent bin: Phytohormone action > cytokinin
Child terms with annotated genes: Phytohormone action > cytokinin > perception and signal transduction > receptor protein (AHK) (5); Phytohormone action > cytokinin > perception and signal transduction > signal transducer (AHP) (5); Phytohormone action > cytokinin > perception and signal transduction > signalling pathway activator (CKI1) (1); Phytohormone action > cytokinin > perception and signal transduction > B-type ARR response activator (7); Phytohormone action > cytokinin > perception and signal transduction > A-type ARR response negative regulator (13)

Phytohormone action > cytokinin > perception and signal transduction > receptor protein (AHK) (5):
OsKitaake02g326900, OsKitaake03g316000, OsKitaake01g452700, OsKitaake12g119800, OsKitaake10g070800

Phytohormone action > cytokinin > perception and signal transduction > signal transducer (AHP) (5):
OsKitaake09g204400, OsKitaake05g230800, OsKitaake08g247800, OsKitaake05g060100, OsKitaake01g321600

Phytohormone action > cytokinin > perception and signal transduction > signalling pathway activator (CKI1) (1):
OsKitaake06g057900

Phytohormone action > cytokinin > perception and signal transduction > B-type ARR response activator (7):
OsKitaake01g439000 OsKitaake02g064300 OsKitaake02g367200 OsKitaake03g094900 OsKitaake06g057800 OsKitaake06g233000 OsKitaake10g123600

Phytohormone action > cytokinin > perception and signal transduction > A-type ARR response negative regulator (13):
OsKitaake04g305700, OsKitaake08g136300, OsKitaake08g128300, OsKitaake02g208500, OsKitaake04g140900, OsKitaake12g031300, OsKitaake07g127500, OsKitaake08g136500, OsKitaake01g207788, OsKitaake11g027600, OsKitaake01g474600, OsKitaake04g200800, OsKitaake02g395400
